MapMan bin: Protein biosynthesis > ribosome biogenesis > large ribosomal subunit (LSU) > LSU proteome > component RPP3
Species: Acer truncatum
Database: MapMan bin assignment (PLAZA 5.0)
Identifier: 17.1.2.1.48
Parent bin: Protein biosynthesis > ribosome biogenesis > large ribosomal subunit (LSU) > LSU proteome

Genes assigned to this bin (1):
- Atru.chr12.1305
